Pentose phosphate pathway in Rhodococcus tukisamuensis NBRC 100609
Subsystem of EMBL GEMs Rhodococcus tukisamuensis NBRC 100609, a genome-scale metabolic model of Rhodococcus tukisamuensis NBRC 100609. It holds 8 reactions and 8 genes.
The model file names no subsystems; reactions are grouped by the subsystem or pathway that their identifiers have in BiGG, VMH, KEGG or MetaCyc, so a group may be only a fragment of its pathway.

1. Glucose 6-phosphate dehydrogenase, EC 1.1.1.49
   D-Glucose 6-phosphate + NADP+ ⇌ 6-phospho-D-glucono-1,5-lactone + H+ + NADPH  (cytosol)
   Genes: WP_072847137.1

2. 6-phosphogluconolactonase, EC 3.1.1.31
   6-phospho-D-glucono-1,5-lactone + H2O → 6-Phospho-D-gluconate + H+  (cytosol)
   Genes: WP_072847139.1

3. Phosphogluconate dehydrogenase, EC 1.1.1.44
   6-Phospho-D-gluconate + NADP+ → CO2 + NADPH + D-Ribulose 5-phosphate  (cytosol)
   Genes: WP_072845236.1 or WP_072846531.1

4. Ribulose 5-phosphate 3-epimerase, EC 5.1.3.1
   D-Ribulose 5-phosphate ⇌ D-Xylulose 5-phosphate  (cytosol)
   Genes: WP_072846931.1

5. Transketolase, EC 2.2.1.1
   Alpha-D-Ribose 5-phosphate + D-Xylulose 5-phosphate ⇌ Glyceraldehyde 3-phosphate + Sedoheptulose 7-phosphate  (cytosol)
   Genes: WP_072847135.1

6. Transaldolase, EC 2.2.1.2
   Glyceraldehyde 3-phosphate + Sedoheptulose 7-phosphate ⇌ D-Erythrose 4-phosphate + D-Fructose 6-phosphate  (cytosol)
   Genes: WP_072847136.1

7. Transketolase, EC 2.2.1.1
   D-Erythrose 4-phosphate + D-Xylulose 5-phosphate ⇌ D-Fructose 6-phosphate + Glyceraldehyde 3-phosphate  (cytosol)
   Genes: WP_072847135.1

8. Ribose-5-phosphate isomerase, EC 5.3.1.6
   Alpha-D-Ribose 5-phosphate ⇌ D-Ribulose 5-phosphate  (cytosol)
   Genes: WP_072845014.1